Tricarboxylic acid cycle in Baryphthengus martii

Class: Carbohydrate metabolism. Proteins placed by automatic annotation (unreviewed entries).

Sub-pathway: isocitrate from oxaloacetate
Step 2 of 2: aconitate hydratase (EC 4.2.1.3). Genes: Aco2 (BARMAR_R06206, A0A7K9EW73)
  citrate = D-threo-isocitrate [RHEA:10336]

Sub-pathway: succinate from succinyl-CoA (ligase route)
Step 1 of 1: succinate--CoA ligase (ADP-forming) (EC 6.2.1.5). Genes: Sucla2 (BARMAR_R12210, A0A7K9DZY8)
  succinate + ATP + CoA = succinyl-CoA + ADP + phosphate [RHEA:17661]
Step 1 of 1: succinate--CoA ligase (GDP-forming) (EC 6.2.1.4). Genes: Suclg2 (BARMAR_R02649, A0A7K9E3I2)
  GTP + succinate + CoA = succinyl-CoA + GDP + phosphate [RHEA:22120]

Sub-pathway: fumarate from succinate (eukaryal route)
Step 1 of 1: succinate dehydrogenase (EC 1.3.5.1). Genes: Sdhb (BARMAR_R07641, A0A7K9E2S6)
  a quinone + succinate = fumarate + a quinol [RHEA:40523]

Sub-pathway: (S)-malate from fumarate
Step 1 of 1: fumarate hydratase (EC 4.2.1.2). Genes: Fh (BARMAR_R06471, A0A7K9E846)
  (S)-malate = fumarate + H2O [RHEA:12460]
